One subsystem of EMBL GEMs Halomonas halodenitrificans DSM 735, a genome-scale metabolic model of Halomonas halodenitrificans DSM 735: 9 reactions and 12 genes.
The model file names no subsystems; reactions are grouped by the subsystem or pathway that their identifiers have in BiGG, VMH, KEGG or MetaCyc, so a group may be only a fragment of its pathway.

- Acetate + ATP <-> Acetyl phosphate + ADP in the cytosol. Acetate kinase (EC 2.7.2.15), encoded by WP_027961541.1 or WP_084286532.1.
- Acetyl-CoA + Phosphate <-> Acetyl phosphate + CoA in the cytosol. Phosphotransacetylase (EC 2.3.1.8), encoded by WP_027961542.1.
- Acetate + ATP + CoA -> Acetyl-CoA + AMP + Diphosphate in the cytosol. Acetyl-CoA synthetase (EC 6.2.1.1), encoded by WP_027960218.1.
- Acetate + Succinyl-CoA <-> Acetyl-CoA + Succinate in the cytosol. Succinyl-CoA:acetate CoA transferase (EC 2.8.3.18), encoded by WP_027961025.1.
- Acetol + H+ + NADPH -> (S)-Propane-1,2-diol + NADP+ in the cytosol. Aldose reductase (acetol), no gene assigned.
- Reduced glutathione + D-Lactaldehyde + NAD+ <-> H+ + (R)-S-Lactoylglutathione + NADH in the cytosol. D-Lactaldehyde NAD+ oxidoreductase (glutathione-formylating), encoded by WP_027962192.1.
- H+ + Oxaloacetate -> CO2 + Pyruvate in the cytosol. Oxaloacetate decarboxylase (EC 4.1.1.3), encoded by WP_027961355.1 or (WP_027960276.1 and WP_027960277.1 and WP_027960278.1).
- Acetaldehyde + H+ + NADH -> Ethanol + NAD+ in the cytosol. Alcohol dehydrogenase  reverse rxn  acetaldehyde   ethanol (EC 1.1.1.71), encoded by WP_027960548.1 or WP_043488291.1.
- Ethanol + NAD+ <-> Acetaldehyde + H+ + NADH in the cytosol. Alcohol dehydrogenase (ethanol) (EC 1.1.1.71), encoded by WP_027960548.1 or WP_027962192.1 or WP_043488291.1.

Genes: WP_027961541.1, WP_084286532.1, WP_027960218.1, WP_027960548.1, WP_043488291.1, WP_027962192.1, WP_027961355.1, WP_027960276.1, WP_027960277.1, WP_027960278.1, WP_027961542.1, WP_027961025.1

Subsystem: Pyruvate metabolism